Urate degradation in Paracoccus aurantiacus

Class: Purine metabolism. Proteins placed by automatic annotation (unreviewed entries).

Other members. Genes: puuE (FQV27_13440, A0A5C6S0X4)
